Glyoxylate and dicarboxylate metabolism - Bartonella taylorii
KEGG pathway btay00630
Organism: Bartonella taylorii (Prokaryotes > Bacteria > Alphaproteobacteria > Bartonella)
The steps and any description are KEGG's general ones. This genome's genes are matched to them by orthology.
Class: Metabolism > Carbohydrate metabolism

Glyoxylate cycle (module M00012, partly present)
1) Acetyl-CoA + Oxaloacetate <=> Citrate. Citrate + CoA <=> Acetyl-CoA + H2O + Oxaloacetate (R00351, EC 2.3.3.1). Catalysed by citrate synthase: gltA (LAJ60_00820).
2) Citrate <=> cis-Aconitate. Citrate <=> cis-Aconitate + H2O (R01325, EC 4.2.1.3). Catalysed by aconitate hydratase: acnA (LAJ60_06750).
3) cis-Aconitate <=> Isocitrate. Isocitrate <=> cis-Aconitate + H2O (R01900, EC 4.2.1.3). Catalysed by aconitate hydratase: acnA.
4) Isocitrate => Glyoxylate. Reaction R00479. No gene is listed for this step.
5) Acetyl-CoA + Glyoxylate => (S)-Malate. Reaction R00472 or R00473 then R10612. No gene is listed for this step.
6) (S)-Malate <=> Oxaloacetate. (S)-Malate + NAD+ <=> Oxaloacetate + NADH + H+ (R00342, EC 1.1.1.37). Catalysed by malate dehydrogenase: mdh (LAJ60_06150).

Further reactions
  Glycine => L-Serine. 5,10-Methylenetetrahydrofolate + Glycine + H2O <=> Tetrahydrofolate + L-Serine (R00945, EC 2.1.2.1). Catalysed by glycine hydroxymethyltransferase: LAJ60_01685.
  Glycine => Ammonia. Glycine + Tetrahydrofolate + NAD+ <=> 5,10-Methylenetetrahydrofolate + Ammonia + CO2 + NADH + H+ (R01221, EC 1.4.1.27). Catalysed by glycine cleavage system P protein (glycine dehydrogenase): gcvP (LAJ60_03545); dihydrolipoyl dehydrogenase: lpdA (LAJ60_00510), lpdA (LAJ60_06125); glycine cleavage system T protein (aminomethyltransferase): gcvT (LAJ60_03555); glycine cleavage system H protein: gcvH (LAJ60_03550).
  L-Glutamate => L-Glutamine. ATP + L-Glutamate + Ammonia <=> ADP + Orthophosphate + L-Glutamine (R00253, EC 6.3.1.2). Catalysed by glutamine synthetase: glnA (LAJ60_02080), LAJ60_07785.
  Acetate => Acetyl-CoA. ATP + Acetate + CoA <=> AMP + Diphosphate + Acetyl-CoA (R00235, EC 6.2.1.1). Catalysed by acetyl-CoA synthetase: acs (LAJ60_05615).
  4-Hydroxy-2-oxoglutarate <=> Pyruvate + Glyoxylate (R00470, EC 4.1.3.42). Catalysed by 2-dehydro-3-deoxyphosphogluconate aldolase / (4S)-4-hydroxy-2-oxoglutarate aldolase: eda (LAJ60_03530).

Modules complete in this genome
  Glycine cleavage system (M00621)
